Gut microbiome atlas model msp_1014: Aminoacyl-tRNA biosynthesis
Organism: unclassified Prevotella (metagenomic species pangenome msp_1014)
18 reactions.
The model file names no subsystems; reactions are grouped by the subsystem or pathway that their identifiers have in BiGG, VMH, KEGG or MetaCyc, so a group may be only a fragment of its pathway.

reaction | equation | compartment | EC | gene rule | PMID
L-Tyrosine:tRNA(Tyr) ligase (AMP-forming) | ATP + H+ + L-Tyrosine + tRNA(Tyr) => PPi + AMP + L-Tyrosyl-tRNA(Tyr) | cytosol | 6.1.1.1 | - | -
L-Alanine:tRNA(Ala) ligase (AMP-forming) | ATP + L-Alanine + H+ + tRNA(Ala) => PPi + AMP + L-Alanyl-tRNA | cytosol | 6.1.1.7 | - | -
L-Arginine:tRNA(Arg) ligase (AMP-forming) | ATP + L-Arginine + H+ + tRNA(Arg) => PPi + AMP + L-Arginyl-tRNA | cytosol | 6.1.1.19 | - | -
L-Asparagine:tRNA(Asn) ligase (AMP-forming) | ATP + H+ + L-Asparagine + tRNA(Asn) => PPi + AMP + Asn-tRNA(Asn) | cytosol | 6.1.1.22 | - | -
L-Cysteine:tRNA(Cys) ligase (AMP-forming) | ATP + H+ + L-Cysteine + tRNA(Cys) => PPi + AMP + L-Cysteinyl-tRNA(Cys) | cytosol | 6.1.1.16 | - | -
L-Glutamine:tRNA(Gln) ligase (AMP-forming) | ATP + L-Glutamine + H+ + tRNA(Gln) => PPi + AMP + Gln-tRNA(Gln) | cytosol | 6.1.1.18 | - | -
Glycine:tRNA(Gly) ligase (AMP-forming) | ATP + Glycine + H+ + tRNA(Gly) => PPi + AMP + Glycyl-tRNA(Gly) | cytosol | 6.1.1.14 | - | -
L-Histidine:tRNA(His) ligase (AMP-forming) | ATP + H+ + L-Histidine + tRNA(His) => PPi + AMP + L-Histidyl-tRNA(His) | cytosol | 6.1.1.21 | - | -
L-Isoleucine:tRNA(Ile) ligase (AMP-forming) | ATP + H+ + L-Isoleucine + tRNA(Ile) => PPi + AMP + L-Isoleucyl-tRNA(Ile) | cytosol | 6.1.1.5 | - | -
L-Leucine:tRNA(Leu) ligase (AMP-forming) | ATP + H+ + L-Leucine + tRNA(Leu) => PPi + AMP + L-Leucyl-tRNA | cytosol | 6.1.1.4 | - | -
L-Methionine:tRNAMet ligase (AMP-forming) | ATP + L-Methionine + H+ + tRNA(Met) => PPi + AMP + L-Methionyl-tRNA | cytosol | 6.1.1.10 | - | -
L-Phenylalanine:tRNA(Ala) ligase (AMP-forming) | ATP + L-Phenylalanine + H+ + tRNA(Phe) => PPi + AMP + L-Phenylalanyl-tRNA(Phe) | cytosol | 6.1.1.20 | - | -
L-Proline:tRNA(Pro) ligase (AMP-forming) | ATP + H+ + L-Proline + tRNA(Pro) => PPi + AMP + L-Prolyl-tRNA(Pro) | cytosol | 6.1.1.15 | - | -
L-Serine:tRNA(Ser) ligase (AMP-forming) | ATP + L-Serine + tRNA(Ser) => PPi + AMP + L-Seryl-tRNA(Ser) | cytosol | 6.1.1.11 | - | -
L-Threonine:tRNA(Thr) ligase (AMP-forming) | ATP + L-Threonine + tRNA(Thr) => PPi + AMP + L-Threonyl-tRNA(Thr) | cytosol | 6.1.1.3 | - | -
L-Tryptophan -tRNA(Trp) ligase (AMP-forming) | ATP + L-Tryptophan + H+ + tRNA(Trp) => PPi + AMP + L-Tryptophanyl-tRNA(Trp) | cytosol | 6.1.1.2 | - | -
L-Valine:tRNAVal ligase (AMP-forming) | ATP + H+ + L-Valine + tRNA(Val) => PPi + AMP + L-Valyl-tRNA(Val) | cytosol | 6.1.1.9 | - | -
L-Aspartate:tRNA(Asp) ligase (AMP-forming) | ATP + L-Aspartate + H+ + tRNA(Asp) => PPi + AMP + L-Aspartyl-tRNA(Asp) | cytosol | 6.1.1.12, 6.1.1.23 | - | -